Organism: Davidia involucrata
Source: MapMan bin assignment (PLAZA 5.0)

Genes assigned to this bin (2):
- Dinv10675
- Dinv38759

MapMan bin: External stimuli response > pathogen > pattern-triggered immunity (PTI) network > nematode elicitor response > receptor protein kinase (NILR)
Identifier: 26.9.1.3.1
Parent bin: External stimuli response > pathogen > pattern-triggered immunity (PTI) network > nematode elicitor response
